# Two-component system - Companilactobacillus zhachilii
KEGG pathway lzh02020
Organism: Companilactobacillus zhachilii (Prokaryotes > Bacteria > Bacilli > Companilactobacillus)
Genes are placed on KEGG's reference pathway by orthology. The organism may not use every step.
Class: Environmental Information Processing > Signal transduction

Two-component signal transduction systems enable bacteria to sense, respond, and adapt to changes in their environment or in their intracellular state. Each two-component system consists of a sensor protein-histidine kinase (HK) and a response regulator (RR). In the prototypical two-component pathway, the sensor HK phosphorylates its own conserved His residue in response to a signal(s) in the environment. Subsequently, the phosphoryl group of HK is transferred onto a specific Asp residue on the RR. The activated RR can then effect changes in cellular physiology, often by regulating gene expression. Two-component pathways thus often enable cells to sense and respond to stimuli by inducing changes in transcription.

Interactions and regulation (reference wiring, genes placed by orthology)
  Key: -> activation, -| inhibition, => induced expression, =| repressed expression, --- binding, -+- dissociation, ..> indirect effect, -/- lost interaction, ... state change.
  Orthophosphate is linked to D1B17_08985 [phoR] (relation type not given)
  D1B17_08985 [phoR] -> D1B17_02730 [phoB1]/D1B17_08990 [phoB1] (phosphorylation)
  D1B17_00860 [desK] -> D1B17_00855 [desR] (phosphorylation)
  walK -> D1B17_00940 [vicR] (phosphorylation)
  D1B17_09210 [braS] -> D1B17_09205 [braR] (phosphorylation)
  D1B17_09205 [braR] => D1B17_09195 [bceA]; D1B17_09190 [bceB]
  D1B17_08225 [ciaH] -| D1B17_08220 [ciaR]
  D1B17_08220 [ciaR] => D1B17_08220 [ciaR]; D1B17_08225 [ciaH]
  D1B17_07885 [arlS] -> D1B17_07890 [arlR] (phosphorylation)
  D1B17_01250 [agrC]/D1B17_05005 [agrC]/D1B17_12380 [agrC] -> D1B17_01245 [agrA]/D1B17_05010 [agrA]/D1B17_12390 [agrA] (phosphorylation)

Genes
  D1B17_08985: PAS domain-containing protein [K07636; EC 2.7.13.3]
  D1B17_02730: response regulator transcription factor [K07658]
  D1B17_08990: response regulator transcription factor [K07658]
  pstS (D1B17_02725): phosphate ABC transporter substrate-binding protein PstS family protein [K02040]
  pstS (D1B17_08980): phosphate ABC transporter substrate-binding protein PstS family protein [K02040]
  D1B17_00965: PDZ domain-containing protein [K04771; EC 3.4.21.107]
  walK (D1B17_00945): cell wall metabolism sensor histidine kinase WalK [K07652; EC 2.7.13.3]
  D1B17_00940: response regulator transcription factor [K07668]
  dnaA (D1B17_00005): chromosomal replication initiator protein DnaA [K02313]
  D1B17_09195: ABC transporter ATP-binding protein [K11631]
  D1B17_09190: ABC transporter permease [K11632]
  D1B17_09210: HAMP domain-containing histidine kinase [K19081; EC 2.7.13.3]
  D1B17_09205: response regulator transcription factor [K19082]
  dltA (D1B17_01785): D-alanine--poly(phosphoribitol) ligase subunit 1 [K03367; EC 6.1.1.13]
  dltB (D1B17_01790): D-alanyl-lipoteichoic acid biosynthesis protein DltB [K03739]
  dltC (D1B17_01795): D-alanine--poly(phosphoribitol) ligase subunit DltC [K14188; EC 6.1.1.13]
  dltD (D1B17_01800): D-alanyl-lipoteichoic acid biosynthesis protein DltD [K03740]
  D1B17_08225: HAMP domain-containing histidine kinase [K14982; EC 2.7.13.3]
  D1B17_08220: response regulator transcription factor [K14983]
  D1B17_01695: D-alanyl-D-alanine dipeptidase [K08641; EC 3.4.13.22]
  D1B17_07885: sensor histidine kinase [K18940; EC 2.7.13.3]
  D1B17_07890: response regulator transcription factor [K18941]
  citC (D1B17_09440): [citrate (pro-3S)-lyase] ligase [K01910; EC 6.2.1.22]
  citD (D1B17_09435): citrate lyase acyl carrier protein [K01646]
  citE (D1B17_09430): citrate (pro-3S)-lyase subunit beta [K01644; EC 4.1.3.34]
  citF (D1B17_09425): citrate lyase subunit alpha [K01643; EC 2.8.3.10]
  citX (D1B17_09420): citrate lyase holo-[acyl-carrier protein] synthase [K05964; EC 2.7.7.61]
  citG (D1B17_09415): triphosphoribosyl-dephospho-CoA synthase CitG [K05966; EC 2.4.2.52]
  D1B17_09450: NADP-dependent malic enzyme [K00027; EC 1.1.1.38]
  D1B17_09445: 2-hydroxycarboxylate transporter family protein [K11616]
  D1B17_01250: GHKL domain-containing protein [K07706; EC 2.7.13.3]
  D1B17_05005: GHKL domain-containing protein [K07706; EC 2.7.13.3]
  D1B17_12380: GHKL domain-containing protein [K07706; EC 2.7.13.3]
  D1B17_01245: response regulator transcription factor [K07707]
  D1B17_05010: response regulator transcription factor [K07707]
  D1B17_12390: response regulator transcription factor [K07707]
  D1B17_06670: hexose-6-phosphate:phosphate antiporter [K07784]
  D1B17_00860: sensor histidine kinase [K07778; EC 2.7.13.3]
  D1B17_00855: response regulator transcription factor [K07693]
  glnA (D1B17_08200): type I glutamate--ammonia ligase [K01915; EC 6.3.1.2]
  D1B17_09650: thiolase family protein [K00626; EC 2.3.1.9]
  rpoN (D1B17_09390): RNA polymerase sigma-54 factor [K03092]
  D1B17_00180: cytochrome ubiquinol oxidase subunit I [K00425; EC 7.1.1.7]
  cydB (D1B17_00175): cytochrome d ubiquinol oxidase subunit II [K00426; EC 7.1.1.7]
  D1B17_05500: low molecular weight phosphotyrosine protein phosphatase [K25307; EC 3.1.3.48]
  D1B17_09685: UDP-N-acetylglucosamine 2-epimerase (non-hydrolyzing) [K01791; EC 5.1.3.14]
